MapMan bin: Chromatin organisation > organelle machinery > SWI-B chromatin-remodeling complexes > component SWIB
Species: Utricularia gibba
Database: MapMan bin assignment (PLAZA 5.0)
Identifier: 12.6.1.1
Parent bin: Chromatin organisation > organelle machinery > SWI-B chromatin-remodeling complexes

Genes assigned to this bin (3):
- unitig_744.g24220
- unitig_26.g8845
- unitig_699.g19872
